AGORA2 Bradyrhizobium japonicum E109: Unassigned
Organism: Bradyrhizobium japonicum E109
5 reactions and 6 genes.

reaction | equation | compartment | EC | gene rule | PMID
Propanoate:CoA ligase (AMP-forming) irreversible | ATP + H+ + Propionate -> Propinol adenylate + Diphosphate | cytosol | - | Bradyrhizobium_japonicum_E109__.RAST.CDS.1423 or Bradyrhizobium_japonicum_E109__.RAST.CDS.6149 or Bradyrhizobium_japonicum_E109__.RAST.CDS.563 or Bradyrhizobium_japonicum_E109__.RAST.CDS.2015 | -
Propinol Adenylate:Coa Ligase (AMP-Forming) Ec:6.2.1.17 Ec:6.2.1.1 | Propinol adenylate + CoA <-> AMP + H+ + Propanoyl-CoA | cytosol | 6.2.1.17 | Bradyrhizobium_japonicum_E109__.RAST.CDS.2015 or Bradyrhizobium_japonicum_E109__.RAST.CDS.563 or Bradyrhizobium_japonicum_E109__.RAST.CDS.6149 or Bradyrhizobium_japonicum_E109__.RAST.CDS.1423 | -
ATP:(R)-Glycerate 3-Phosphotransferase Ec:2.7.1.31 | ATP + D-glycerate -> 3-Phospho-D-glycerate + ADP + H+ | cytosol | 2.7.1.31 | Bradyrhizobium_japonicum_E109__.RAST.CDS.8780 | -
Isocitrate:NADP+ Oxidoreductase (Decarboxylating) Ec:1.1.1.42 | Isocitrate + NADP+ <-> oxalatosuccinate(3-) + H+ + NADPH | cytosol | 1.1.1.42 | Bradyrhizobium_japonicum_E109__.RAST.CDS.4188 | -
Oxalosuccinate:NADP+ Oxidoreductase (Decarboxylating) Ec:1.1.1.42 | oxalatosuccinate(3-) + H+ -> 2-Oxoglutarate + CO2 | cytosol | 1.1.1.42 | Bradyrhizobium_japonicum_E109__.RAST.CDS.4188 | -

Genes: Bradyrhizobium_japonicum_E109__.RAST.CDS.4188, Bradyrhizobium_japonicum_E109__.RAST.CDS.2015, Bradyrhizobium_japonicum_E109__.RAST.CDS.563, Bradyrhizobium_japonicum_E109__.RAST.CDS.6149, Bradyrhizobium_japonicum_E109__.RAST.CDS.1423, Bradyrhizobium_japonicum_E109__.RAST.CDS.8780